Glutathione biosynthesis in Palleronia salina

Class: Sulfur metabolism. Proteins placed by automatic annotation (unreviewed entries).

Sub-pathway: glutathione from L-cysteine and L-glutamate
Step 2 of 2: glutathione synthase (EC 6.3.2.3). Genes: gshB (SAMN04488012_10629, A0A1M6HIH7)
  gamma-L-glutamyl-L-cysteine + glycine + ATP = glutathione + ADP + phosphate + H(+) [RHEA:13557]
